Vegetative structure development

Organism: Galdieria sulphuraria
Source: Plant Reactome R-GSU-9031670; GO: developmental vegetative growth (GO:0080186)

Inferred computationally, by protein orthology, from the curated rice pathway; names of forms and residue numbers follow that pathway's proteins.

Part of: Growth and developmental processes
Child pathways:
- Root structure development

Genes (sub-pathways included) (4): Gasu_14290, Gasu_21700, Gasu_23130, Gasu_30110